MapMan bin: Chromatin organisation > post-translational histone modification > histone phosphorylation
Species: Lotus japonicus
Database: MapMan bin assignment (MapMan store resource 543)
Identifier: 12.3.3
Parent bin: Chromatin organisation > post-translational histone modification
Child terms with annotated genes: Chromatin organisation > post-translational histone modification > histone phosphorylation > protein kinase (AURORA) (2); Chromatin organisation > post-translational histone modification > histone phosphorylation > protein kinase (MLK) (5); Chromatin organisation > post-translational histone modification > histone phosphorylation > protein kinase (Haspin) (1)

Chromatin organisation > post-translational histone modification > histone phosphorylation > protein kinase (AURORA) (2):
lotjagi1g1v0409900 lotjagi5g1v0076800

Chromatin organisation > post-translational histone modification > histone phosphorylation > protein kinase (MLK) (5):
lotjagi3g1v0370400, lotjagi5g1v0361300, lotjagi1g1v0642600, lotjagi1g1v0553700, lotjagi1g1v0408500

Chromatin organisation > post-translational histone modification > histone phosphorylation > protein kinase (Haspin) (1):
- lotjagi1g1v0750900
